# RNA processing > RNA modification > tRNA methylation > TRM9-TRM112 tRNA uridine-methyltransferase complex > component TRM112

Organism: Marchantia polymorpha
Source: MapMan bin assignment (PLAZA 5.0)

Genes assigned to this bin (1):
- Mapoly0008s0078

Identifier: 16.5.7.4.2
Parent bin: RNA processing > RNA modification > tRNA methylation > TRM9-TRM112 tRNA uridine-methyltransferase complex
